Organism: Petunia axillaris
Source: MapMan bin assignment (PLAZA 5.0)

Genes assigned to this bin (2):
- Peaxi162Scf00173g01010
- Peaxi162Scf01633g00011

MapMan bin: Nutrient uptake > metal homeostasis > copper > uptake transport > copper chaperone (CCH)
Identifier: 25.4.3.2.2
Parent bin: Nutrient uptake > metal homeostasis > copper > uptake transport
